chitin degradation II (Vibrio)

Organism: Zea mays CML52
Source: MaizeGDB_E2P2_CML52 E2P2 pathway table (computationally predicted pathway/genome database)

Reaction steps:
1. chitin + H2O => 2 chitodextrin (EC 3.2.1.14; 3.2.1.14-RXN)
   enzyme: chitinase, encoded by Zm00019ab003090, Zm00019ab003100, Zm00019ab008420, Zm00019ab022180, Zm00019ab046980, Zm00019ab046990, Zm00019ab076240, Zm00019ab076250, Zm00019ab076260, Zm00019ab129480, Zm00019ab139070, Zm00019ab139090, Zm00019ab139100, Zm00019ab139110, Zm00019ab139120, Zm00019ab148630, Zm00019ab158810, Zm00019ab160580, Zm00019ab164440, Zm00019ab218160, Zm00019ab218170, Zm00019ab237910, Zm00019ab240680, Zm00019ab261780, Zm00019ab261790, Zm00019ab293080, Zm00019ab293090, Zm00019ab320220, Zm00019ab328580, Zm00019ab334050, Zm00019ab342450, Zm00019ab356550, Zm00019ab407370, Zm00019ab411960, Zm00019ab426410, Zm00019ab426430, Zm00019ab444520
2. a chitodextrin [out] => a chitodextrin [in] (TRANS-RXN-323)
   no enzyme is linked to this step in the database
3. a chitodextrin + n H2O => n N,N'-diacetylchitobiose + N,N',N''-triacetylchitotriose (EC 3.2.1.202; RXN-12623)
   no enzyme is linked to this step in the database
4. N,N',N''-triacetylchitotriose + H2O => N,N'-diacetylchitobiose + N-acetyl-D-glucosamine (EC 3.2.1.52; RXN-12626)
   no enzyme is linked to this step in the database
5. N,N'-diacetylchitobiose + H2O => 2 N-acetyl-D-glucosamine (EC 3.2.1.52; RXN-12625)
   enzyme: beta-N-acetylhexosaminidase, encoded by Zm00019ab009510, Zm00019ab104470, Zm00019ab256100, Zm00019ab276280, Zm00019ab313410, Zm00019ab313420, Zm00019ab353280
   follows step 3

Genes (44): Zm00019ab003090, Zm00019ab003100, Zm00019ab008420, Zm00019ab022180, Zm00019ab046980, Zm00019ab046990, Zm00019ab076240, Zm00019ab076250, Zm00019ab076260, Zm00019ab129480, Zm00019ab139070, Zm00019ab139090, Zm00019ab139100, Zm00019ab139110, Zm00019ab139120, Zm00019ab148630, Zm00019ab158810, Zm00019ab160580, Zm00019ab164440, Zm00019ab218160, Zm00019ab218170, Zm00019ab237910, Zm00019ab240680, Zm00019ab261780, Zm00019ab261790, Zm00019ab293080, Zm00019ab293090, Zm00019ab320220, Zm00019ab328580, Zm00019ab334050, Zm00019ab342450, Zm00019ab356550, Zm00019ab407370, Zm00019ab411960, Zm00019ab426410, Zm00019ab426430, Zm00019ab444520, Zm00019ab009510, Zm00019ab104470, Zm00019ab256100, Zm00019ab276280, Zm00019ab313410, Zm00019ab313420, Zm00019ab353280

Identifier: PWY-6902
Pathway class: Chitin Degradation; Glycan Pathways
Evidence in the reference record: computational

Summary (from the reference record of this pathway):
General Background Chitin is the second most abundant biologically produced polymer (cellulose is the most abundant). Chitin is found in the cell walls of fungi, yeast and green algae, as well as the exoskeletons of crustaceans (including planktonic types) and insects. In the marine environment chitin is an abundant polysaccharide that is a source of carbon and nitrogen for marine organisms. Its degradation by several genera of marine chitinolytic bacteria is part of the cycling of nutrients in ocean water. In addition to ocean water, chitinase genes have been identified in bacteria from freshwater and saline lakes, estuaries, and soil. Within bacteria, the ability to degrade chitin appears to be limited to the Proteobacteria, Bacteroidetes, Actinobacteria and Firmicutes (in [PMID 17933912] and reviewed in [PMID 21607543]). Some bacterial species have been shown to contain multiple chitinase genes to efficiently utilize different forms of chitin and some of its by-products [PMID 16535505]. Chitin degradation is also important in the terrestrial environment where it is degraded by chitinolytic enzymes in plants, fungi, insects and mammals, as well as other bacteria. The pathway shown here is the beginning of the chitin catabolic pathway as studied in the family Vibrionaceae (the later part of the pathway is described in chitin derivatives degradation. However, since the enzymes EC 3.2.1.14, chitinase and EC 3.2.1.52, β-N-acetylhexosaminidase are also found in many other organisms, this segment of the pathway is potentially present in a wide taxonomic range. About This Pathway The chitin catabolic pathway has been studied in species of the genus Vibrio [PMID 1761533, 11850417, 17933912, 19553519]. The proposed pathway shown here for Vibrio cholerae and Vibrio furnissii involves a core set of genes that appear to be conserved in members of the family Vibrionaceae. The predicted gene functions are based on a combination of biochemical evidence in Vibrio species, microarray expression data, experimental evidence, and bioinformatic predictions [PMID 17933912]. Overall, chitin utilization is a highly complex process that has been divided into several stages (sensing, attachment, extracellular degradation, uptake and catabolism) and involves many genes [PMID 14699052, 14983042]. The overall pathway spans the extracellular space, periplasm, and cytosol. This pathway shows reactions that can occur in the extracellular space and periplasm, as proposed and summarized in [PMID 17933912]. The cytosolic reactions are shown in pathway chitin derivatives degradation as indicated by the pathway link. Several extracellular chitinases break down the chitin polymer into chitodextrins greater than two residues in length (N-acetyl-D-glucosamine oligosaccharides, GlcNAcn) [PMID 9791107, 14983042, 16535505]. These oligosaccharides are transported into the periplasm via a specific outer membrane known as chitoporin [PMID 10913115]. Any GlcNAc monomers (N-acetyl-D-glucosamine) or GlcNAc dimers (N,N'-diacetylchitobiose) are believed to enter via nonspecific outer membrane porins (not shown) [PMID 17933912]. In the periplasm, chitodextrinases [PMID 8969204] and β-N-acetylglucosaminidases [PMID 8969205] degrade the GlcNAc oligosaccharides to monomers and dimers. The dimer (N,N'-diacetylchitobiose) is transported across the inner membrane into the cytosol by an ABC-type transporter (as shown in pathway chitin derivatives degradation) [PMID 14699052, 8969203, 17933912]. The monomer (N-acetyl-D-glucosamine) can be transported across the inner membrane into the cytosol with concomitant phosphorylation to N-acetyl-D-glucosamine 6-phosphate by a PTSGlcNAc transporter (as shown in pathway chitin derivatives degradation) [PMID 8969209, 14699052, 17933912]. The Vibrio furnissii GlcNAc/Glc PTS permease has been partially characterized [PMID 8969209]. Although not shown in this pathway, it has been suggested that because some forms of natural chitin can contain deacetylated residues (see chitin deacetylase and [PMID 16878976]) partially deacetylated chitooligosaccharides might also be found in the periplasm ([PMID 17933912]). For example, the disaccharide GlcNAc-GlcN (N-acetyl-β-D-glucosaminyl-(1→4)-D-glucosamine) was proposed to be catabolized in the periplasm by a deacetylase (VC1280) [PMID 17933912]. However, the VC1280 enzyme (see chitin oligosaccharide deacetylase) was shown by [PMID 17884842] to be secreted into the extracellular medium. It was specific for the penultimate GlcNAc moiety at the nonreducing end of chitooligosaccharides, but its action on substrate GlcNAc-GlcN was not experimentally tested. If the proposed product (GlcN)2 (chitobiose) is present in the periplasm, it could undergo PTS transport into the cytosol with concomitant phosphorylation [PMID 14983042, 17933912] as shown in pathway chitin derivatives degradation. Some other Vibrio species such as Vibrio parahaemolyticus and Vibrio alginolyticus, contain a gene that encodes an extracellular chitin disaccharide deacetylase, EC 3.5.1.105 (see chitin oligosaccharide deacetylase and chitin disaccharide deacetylase for these organisms, respectively). These enzymes hydrolyze the acetamide bond at the reducing end residue of N,N'-diacetylchitobiose (the major hydrolysis product of extracellular chitinase) to produce extracellular GlcNAc-GlcN (N-acetyl-β-D-glucosaminyl-(1→4)-D-glucosamine). This latter compound has been shown in Vibrio parahaemolyticus to be a specific inducer of chitinolytic enzyme synthesis and also a chemotactic attractant in these organisms [PMID 19553519, 21575022]. Carnivorous Plants A few plants have specialized their physiology to consume and digest insects as a source of nutrients [PMID 20009546]. Several species of carnivorous plants are known, including Nepenthes, popularly known as the pitcher plant. These plants produce pitchers, specialized morphological adaptations geared to trap, retain and digest insects [PMID 21135573]. The pitchers contain a highly acidic fluid rich in digestive enzymes. Studies have shown that when a prey is trapped the pH in the pitcher fluid drops due to the activity of proton pumps [PMID 11525511]. Several enzymes have been reported in the pitcher fluid, including β-D-xylosidase, β-1,3-glucanase and chitinases. The chitinases are essential for the degradation of the hard chitin exteriors of the insect prey [PMID 18183948].
